AGORA2 Actinomyces gerencseriae DSM 6844: Valine, leucine, and isoleucine metabolism
Organism: Actinomyces gerencseriae DSM 6844
24 reactions and 12 genes.

- (R)-2,3-Dihydroxy-3-methylpentanoate + Nicotinamide adenine dinucleotide phosphate <=> (R)-3-Hydroxy-3-methyl-2-oxopentanoate + proton + Nicotinamide adenine dinucleotide phosphate - reduced in the cytosol. (R)-2,3-Dihydroxy-3-methylpentanoate:NADP+ oxidoreductase (EC 1.1.1.86), encoded by G448_RS0103090. MetaNetX MNXR83171.
- (S)-2-Aceto-2-hydroxybutanoate <=> (R)-3-Hydroxy-3-methyl-2-oxopentanoate in the cytosol. (S)-2-Aceto-2-hydroxybutanoate isomerase (EC 1.1.1.86, 5.4.99.3), encoded by G448_RS0103090. MetaNetX MNXR76597.
- dihydrolipoamide + Isovaleryl-CoA <=> S-(2-Methylbutanoyl)-dihydrolipoamide + Coenzyme A in the cytosol. 3-methylbutanoyl-CoA:enzyme N6-(dihydrolipoyl)lysine (EC 2.3.1.168), encoded by G448_RS0105700. MetaNetX MNXR80105.
- 2-methylbutanoyl-CoA(4-) + dihydrolipoamide <=> S-(2-Methylbutanoyl)-dihydrolipoamide + Coenzyme A in the cytosol. (S)-2-methylbutanoyl-CoA:enzyme N6-(dihydrolipoyl)lysine S-(2-methylbutanoyl)transferase (EC 2.3.1.168), encoded by G448_RS0105700. MetaNetX MNXR80058.
- (R)-2,3-Dihydroxy-3-methylbutanoate => 3-methyl-2-oxobutanoate + Water in the cytosol. dihydroxy-acid dehydratase (2,3-dihydroxy-3-methylbutanoate) (EC 4.2.1.9), encoded by G448_RS0102850. MetaNetX MNXR68691.
- 3-Carboxy-3-hydroxy-4-methylpentanoate + Coenzyme A + proton <=> 3-methyl-2-oxobutanoate + Acetyl-CoA + Water in the cytosol. 3-methyl-2-oxobutanoate synthase (EC 2.3.3.13, 4.1.3.12), encoded by G448_RS0104090. MetaNetX MNXR3135.
- 2-Oxoglutarate + L-valine <=> 3-methyl-2-oxobutanoate + L-glutamate in the cytosol. Valine Transaminase (EC 2.6.1.42, 2.6.1.6), encoded by G448_RS0103110. KEGG R01214; MetaNetX MNXR96230.
- 2-Oxoglutarate + L-isoleucine <=> 3-methyl-2-oxopentanoate + L-glutamate in the cytosol. Isoleucine Transaminase (EC 2.6.1.42), encoded by G448_RS0103110. Rhea 24804; KEGG R02199; MetaNetX MNXR96228.
- 3-methyl-2-oxopentanoate + Coenzyme A + Nicotinamide adenine dinucleotide => 2-methylbutanoyl-CoA(4-) + Carbon dioxide + Nicotinamide adenine dinucleotide - reduced in the cytosol. 2-oxoisovalerate dehydrogenase (acylating; 3-methyl-2-oxopentanoate) (EC 1.2.1.25), no gene assigned. MetaNetX MNXR79602.
- 2-Oxoglutarate + L-leucine <=> 4-methyl-2-oxopentanoate + L-glutamate in the cytosol. Leucine Transaminase (EC 2.6.1.42, 2.6.1.6, 2.6.1.67), encoded by G448_RS0103110. Rhea 18324; KEGG R01090; MetaNetX MNXR96229.
- (R)-2,3-Dihydroxy-3-methylpentanoate => 3-methyl-2-oxopentanoate + Water in the cytosol. Dihydroxy-acid dehydratase (2,3-dihydroxy-3-methylpentanoate) (EC 4.2.1.9), encoded by G448_RS0102850. MetaNetX MNXR79704.
- dihydrolipoamide + isobutyryl-CoA(4-) <=> S-(2-Methylpropanoyl)-dihydrolipoamide + Coenzyme A in the cytosol. 2-methylpropanoyl-coa[c]:enzyme N6-(dihydrolipoyl)lysine (EC 2.3.1.168), encoded by G448_RS0105700. MetaNetX MNXR79575.
- 3-Carboxy-2-hydroxy-4-methylpentanoate + Nicotinamide adenine dinucleotide <=> 3-Carboxy-4-methyl-2-oxopentanoate + proton + Nicotinamide adenine dinucleotide - reduced in the cytosol. 3-isopropylmalate dehydrogenase (EC 1.1.1.85), encoded by G448_RS0103105. MetaNetX MNXR3132.
- 3-Carboxy-2-hydroxy-4-methylpentanoate <=> 2-Isopropylmaleate + Water in the cytosol. 3-isopropylmalate dehydratase (EC 4.2.1.33), encoded by G448_RS0103675 or G448_RS0103670 or (G448_RS0103670 and G448_RS0103675). MetaNetX MNXR3134.
- 2-Isopropylmaleate + Water <=> 3-Carboxy-3-hydroxy-4-methylpentanoate in the cytosol. 2-isopropylmalate hydratase (EC 4.2.1.33), encoded by G448_RS0103675 or G448_RS0103670 or (G448_RS0103675 and G448_RS0103670). MetaNetX MNXR3133.
- (R)-2,3-Dihydroxy-3-methylbutanoate + Nicotinamide adenine dinucleotide phosphate <=> (S)-2-Acetolactate + proton + Nicotinamide adenine dinucleotide phosphate - reduced in the cytosol. ketol-acid reductoisomerase (2,3-dihydroxy-3-methylbutanoate) (EC 1.1.1.86), encoded by G448_RS0103090. MetaNetX MNXR69294.
- (S)-2-Acetolactate + Thiamine diphosphate <=> Hydroxy ethyl Thiamin diphosphate + Pyruvate in the cytosol. 2-Acetolactate pyruvate-lyase (carboxylating) (EC 2.2.1.6), encoded by G448_RS0103080 and G448_RS0103085. MetaNetX MNXR70454.
- 2-Oxobutanoate + Hydroxy ethyl Thiamin diphosphate <=> (S)-2-Aceto-2-hydroxybutanoate + Thiamine diphosphate in the cytosol. (S)-2-Aceto-2-hydroxybutanoate pyruvate-lyase (carboxylating) (EC 2.2.1.6), encoded by G448_RS0103080 and G448_RS0103085. MetaNetX MNXR79679.
- proton + Pyruvate + Thiamine diphosphate => Carbon dioxide + Hydroxy ethyl Thiamin diphosphate in the cytosol. pyruvatethiamin diphosphate acetaldehydetransferase (EC 2.2.1.6), encoded by (G448_RS0103085 and G448_RS0103080) or G448_RS0107560. MetaNetX MNXR73600.
- S-Acetyldihydrolipoamide + Thiamine diphosphate => Hydroxy ethyl Thiamin diphosphate + lipoamide in the cytosol. Lipoamide synthase (EC 1.2.4.1), encoded by G448_RS0107560. MetaNetX MNXR79609.
- (S)-2-Acetolactate <=> 2-Oxo-3-hydroxyisovalerate in the cytosol. (S)-2-Acetolactate isomerase (EC 5.4.99.3, 1.1.1.86), encoded by G448_RS0103090. MetaNetX MNXR74397.
- (R)-2,3-Dihydroxy-3-methylbutanoate + Nicotinamide adenine dinucleotide phosphate <=> 2-Oxo-3-hydroxyisovalerate + proton + Nicotinamide adenine dinucleotide phosphate - reduced in the cytosol. ketol-acid reductoisomerase (2,3-dihydroxy-3-methylbutanoate) (EC 1.1.1.86), encoded by G448_RS0103090. MetaNetX MNXR74267.
- 2-methyl-3-oxopropanoate + Coenzyme A + Nicotinamide adenine dinucleotide => Carbon dioxide + Nicotinamide adenine dinucleotide - reduced + Propanoyl-CoA in the cytosol. methylmalonate-semialdehyde dehydrogenase (EC 1.2.1.27), encoded by G448_RS0112660. MetaNetX MNXR3609.
- Coenzyme A + 3-oxopropanoate + Nicotinamide adenine dinucleotide => Acetyl-CoA + Carbon dioxide + Nicotinamide adenine dinucleotide - reduced in the cytosol. methylmalonate-semialdehyde dehydrogenase (malonic semialdehyde) (EC 1.2.1.27), encoded by G448_RS0112660. MetaNetX MNXR3607.